Protein homeostasis > ubiquitin-proteasome system > 26S proteasome > 20S core particle > alpha-type components > component alpha type-1
Miscanthus sinensis, MapMan bin assignment (PLAZA 5.0)

Identifier: 19.2.5.1.1.1
Parent bin: Protein homeostasis > ubiquitin-proteasome system > 26S proteasome > 20S core particle > alpha-type components

Genes assigned to this bin (4):
- Misin01G461300
- Misin02G454700
- Misin03G331600
- Misin04G347800
